Tetrahydrofolate interconversion in Rippkaea orientalis PCC 8801

Class: One-carbon metabolism. Proteins placed by automatic annotation (unreviewed entries).

Member: methylenetetrahydrofolate reductase (NADH) (EC 1.5.1.54); methylenetetrahydrofolate reductase [NAD(P)H] (EC 1.5.1.20). Genes: PCC8801_2050 (B7JZ05)
  (6S)-5-methyl-5,6,7,8-tetrahydrofolate + NAD(+) = (6R)-5,10-methylene-5,6,7,8-tetrahydrofolate + NADH + H(+) [RHEA:19821]
